Carbon fixation in photosynthetic organisms - Gordonia iterans
KEGG pathway git00710
Organism: Gordonia iterans (Prokaryotes > Bacteria > Actinomycetota > Gordonia)
Genes are placed on KEGG's reference pathway by orthology. The organism may not use every step.
Class: Metabolism > Energy metabolism

## CAM (Crassulacean acid metabolism), dark (module M00168, complete in this genome)
1. Phosphoenolpyruvate + CO2 => Oxaloacetate. Orthophosphate + Oxaloacetate <=> H2O + Phosphoenolpyruvate + CO2 (R00345, EC 4.1.1.31). Catalysed by phosphoenolpyruvate carboxylase: C6V83_10470.
2. Oxaloacetate => (S)-Malate. (S)-Malate + NAD+ <=> Oxaloacetate + NADH + H+ (R00342, EC 1.1.1.37). Catalysed by malate dehydrogenase: C6V83_11795.

## Reductive pentose phosphate cycle (Calvin cycle) (module M00165, partly present)
1. CO2 + D-Ribulose 1,5-bisphosphate => 3-Phospho-D-glycerate. Reaction R00024. No gene is listed for this step.
2. 3-Phospho-D-glycerate => 3-Phospho-D-glyceroyl phosphate. ATP + 3-Phospho-D-glycerate <=> ADP + 3-Phospho-D-glyceroyl phosphate (R01512, EC 2.7.2.3). Catalysed by phosphoglycerate kinase: pgk (C6V83_10455).
3. 3-Phospho-D-glyceroyl phosphate => D-Glyceraldehyde 3-phosphate. D-Glyceraldehyde 3-phosphate + Orthophosphate + NAD+ <=> 3-Phospho-D-glyceroyl phosphate + NADH + H+ (R01061, EC 1.2.1.12). Catalysed by glyceraldehyde 3-phosphate dehydrogenase (phosphorylating): gap (C6V83_10450).
4. D-Glyceraldehyde 3-phosphate <=> Glycerone phosphate (R01015, EC 5.3.1.1). Catalysed by triosephosphate isomerase (TIM): C6V83_10460.
5. D-Glyceraldehyde 3-phosphate + Glycerone phosphate => D-Fructose 1,6-bisphosphate. D-Fructose 1,6-bisphosphate <=> Glycerone phosphate + D-Glyceraldehyde 3-phosphate (R01068, EC 4.1.2.13). Catalysed by fructose-bisphosphate aldolase, class II: C6V83_03510.
6. D-Fructose 1,6-bisphosphate => D-Fructose 6-phosphate. D-Fructose 1,6-bisphosphate + H2O <=> D-Fructose 6-phosphate + Orthophosphate (R00762, EC 3.1.3.11). Catalysed by fructose-1,6-bisphosphatase II: glpX (C6V83_06285).
7. D-Fructose 6-phosphate + D-Glyceraldehyde 3-phosphate <=> D-Erythrose 4-phosphate + D-Xylulose 5-phosphate (R01067, EC 2.2.1.1). Catalysed by transketolase: C6V83_10495.
8. D-Erythrose 4-phosphate + Glycerone phosphate => Sedoheptulose 1,7-bisphosphate. Sedoheptulose 1,7-bisphosphate <=> Glycerone phosphate + D-Erythrose 4-phosphate (R01829, EC 4.1.2.13). Catalysed by fructose-bisphosphate aldolase, class II: C6V83_03510.
9. From the product of step 7: D-Erythrose 4-phosphate + D-Fructose 6-phosphate => Sedoheptulose 7-phosphate + D-Glyceraldehyde 3-phosphate. Sedoheptulose 7-phosphate + D-Glyceraldehyde 3-phosphate <=> D-Erythrose 4-phosphate + D-Fructose 6-phosphate (R08575, EC 2.2.1.2). Catalysed by transaldolase: tal (C6V83_10490).
10. From the product of step 8: Sedoheptulose 1,7-bisphosphate => Sedoheptulose 7-phosphate. Reaction R01845. No gene is listed for this step.
11. Sedoheptulose 7-phosphate + D-Glyceraldehyde 3-phosphate <=> D-Ribose 5-phosphate + D-Xylulose 5-phosphate (R01641, EC 2.2.1.1). Catalysed by transketolase: C6V83_10495.
12. D-Ribose 5-phosphate <=> D-Ribulose 5-phosphate (R01056, EC 5.3.1.6). Catalysed by ribose 5-phosphate isomerase B: C6V83_08650.
13. From the product of step 11: D-Xylulose 5-phosphate => D-Ribulose 5-phosphate. D-Ribulose 5-phosphate <=> D-Xylulose 5-phosphate (R01529, EC 5.1.3.1). Catalysed by ribulose-phosphate 3-epimerase: rpe (C6V83_10390).
14. D-Ribulose 5-phosphate => D-Ribulose 1,5-bisphosphate. Reaction R01523. No gene is listed for this step.

## Modules complete in this genome
  CAM (Crassulacean acid metabolism), dark (M00168)
